# Trpm7
Organism: Rattus norvegicus (translated from human by orthology)
Evidence: text mining, prediction, high-throughput screens or automatic expansion of pathway diagrams; not curated as such by hand
Identifier: Q925B3
Protein name: Transient receptor potential cation channel subfamily M member 7

Text-mined or predicted regulation:
1. Transcription factors without a cited paper, each regulates transcription of Trpm7: A0A8I5ZMQ8, E2f4, Egr1, Esr1, Ets1, Foxa1, Gata2, Gata3, Hnf4a, Tfap2c, Zfp263 [PAZAR, DoRothEA confidence D]; A0A8I5ZPH2, Foxp1, Mafg [ReMap, DoRothEA confidence D]; Mitf [HOCOMOCO, PAZAR, DoRothEA confidence C]; Sp4 [ARACNe-GTEx, ReMap, DoRothEA confidence C]
2. Phosphorylation at Thr1482 by A6I0K5 [RLIMS-P; PMID 26563869]